5-phospho-alpha-D-ribose 1-diphosphate biosynthesis in Nocardioides mangrovicus

Class: Metabolic intermediate biosynthesis. Proteins placed by automatic annotation (unreviewed entries).

Sub-pathway: 5-phospho-alpha-D-ribose 1-diphosphate from D-ribose 5-phosphate (route I)
Step 1 of 1: ribose-phosphate diphosphokinase (EC 2.7.6.1). Genes: prs (D9V37_14125, A0A3L8P277)
  D-ribose 5-phosphate + ATP = 5-phospho-alpha-D-ribose 1-diphosphate + AMP + H(+) [RHEA:15609]
